Methylamine degradation in Alloalcanivorax dieselolei B5

Class: One-carbon metabolism. Proteins placed by automatic annotation (unreviewed entries).

Other members. Genes: B5T_00534 (K0C5W6), B5T_00535 (K0C8J1), B5T_00163 (K0CAH4)
